Gut microbiome atlas model msp_0942: genome-scale metabolic model of Coriobacteriia bacterium CIM:MAG 1296 1 (metagenomic species pangenome msp_0942)
An automatically built model of a metagenomic species pangenome from the Human Gut Microbiome Atlas. It has no gene rules.

The model has 1298 reactions, 1299 metabolites and 0 genes. Metabolites by compartment: cytosol 1169, boundary 129, extracellularC 1.
The model file names no subsystems; reactions are grouped by the subsystem or pathway that their identifiers have in BiGG, VMH, KEGG or MetaCyc, so a group may be only a fragment of its pathway.

Subsystems (reactions, genes):
- Reactions with no subsystem: 379, 0
- Transport: 140, 0
- Exchange and demand reactions: 121, 0
- Purine metabolism: 55, 0
- Pyrimidine metabolism: 47, 0
- Fatty acid biosynthesis: 33, 0
- Cysteine and methionine metabolism: 29, 0
- Aminoacyl-tRNA biosynthesis: 18, 0
- Amino sugar and nucleotide sugar metabolism: 16, 0
- Glycine, serine and threonine metabolism: 16, 0
- Glycolysis / Gluconeogenesis: 15, 0
- Porphyrin and chlorophyll metabolism: 14, 0
- Terpenoid backbone biosynthesis: 14, 0
- Nicotinate and nicotinamide metabolism: 13, 0
- Alanine, aspartate and glutamate metabolism: 13, 0
- Lysine biosynthesis: 13, 0
- Phenylalanine, tyrosine and tryptophan biosynthesis: 13, 0
- Pantothenate and CoA biosynthesis: 12, 0
- Valine, leucine and isoleucine biosynthesis: 12, 0
- Pyruvate metabolism: 11, 0
- Arginine and proline metabolism: 11, 0
- Ubiquinone and other terpenoid-quinone biosynthesis: 11, 0
- Pentose phosphate pathway: 11, 0
- Citrate cycle (TCA cycle): 10, 0
- Folate biosynthesis: 10, 0
- Glycerolipid metabolism: 10, 0
- One carbon pool by folate: 10, 0
- Thiamine metabolism: 9, 0
- Tryptophan metabolism: 9, 0
- Histidine metabolism: 9, 0
- Peptidoglycan biosynthesis: 9, 0
- Drug metabolism - other enzymes: 9, 0
- Glyoxylate and dicarboxylate metabolism: 8, 0
- Glycerophospholipid metabolism: 8, 0
- Propanoate metabolism: 8, 0
- Methane metabolism: 7, 0
- Riboflavin metabolism: 7, 0
- Fructose and mannose metabolism: 7, 0
- Butanoate metabolism: 7, 0
- Nitrogen metabolism: 6, 0
- Phenylalanine metabolism: 6, 0
- Cyanoamino acid metabolism: 6, 0
- Vitamin B6 metabolism: 5, 0
- Streptomycin biosynthesis: 5, 0
- Sphingolipid metabolism: 5, 0
- Starch and sucrose metabolism: 4, 0
- Glutathione metabolism: 4, 0
- Pentose and glucuronate interconversions: 4, 0
- Galactose metabolism: 4, 0
- Aminobenzoate degradation: 4, 0
- Primary bile acid biosynthesis: 4, 0
- Taurine and hypotaurine metabolism: 3, 0
- D-Glutamine and D-glutamate metabolism: 3, 0
- D-Alanine metabolism: 3, 0
- Sulfur metabolism: 3, 0
- Phosphonate and phosphinate metabolism: 3, 0
- Carbon fixation in photosynthetic organisms: 3, 0
- Valine, leucine and isoleucine degradation: 3, 0
- Selenocompound metabolism: 3, 0
- Synthesis and degradation of ketone bodies: 2, 0
- beta-Alanine metabolism: 2, 0
- Biotin metabolism: 2, 0
- Inositol phosphate metabolism: 2, 0
- Tyrosine metabolism: 2, 0
- L-idonate degradation: 2, 0
- Benzoate degradation: 2, 0
- Ascorbate and aldarate metabolism: 2, 0
- Lipopolysaccharide biosynthesis: 2, 0
- Styrene degradation: 2, 0
- (aminomethyl)phosphonate degradation: 1, 0
- pyruvate fermentation to acetate and lactate I: 1, 0
- C5-Branched dibasic acid metabolism: 1, 0
- superoxide radicals degradation: 1, 0
- Carbon fixation pathways in prokaryotes: 1, 0
- superpathway of chorismate metabolism: 1, 0
- S-methyl-5-thio-alpha-D-ribose 1-phosphate degradation II: 1, 0
- beta-alanine biosynthesis II: 1, 0
- choline-O-sulfate degradation: 1, 0
- succinoglycan biosynthesis: 1, 0
- 4-hydroxyphenylacetate degradation: 1, 0
- sedoheptulose bisphosphate bypass: 1, 0
- rutin degradation: 1, 0
- L-lysine biosynthesis I: 1, 0
- Biosynthesis of siderophore group nonribosomal peptides: 1, 0
- Lysine degradation: 1, 0
- superpathway of seleno-compound metabolism: 1, 0
- Caprolactam degradation: 1, 0
- Steroid hormone biosynthesis: 1, 0
- D-Arginine and D-ornithine metabolism: 1, 0
- lactose degradation II: 1, 0
- Phenylpropanoid biosynthesis: 1, 0
- acetyl-CoA fermentation to butanoate II: 1, 0
- Biosynthesis of ansamycins: 1, 0
- hydrogen oxidation II (aerobic, NAD): 1, 0
- N-Glycan biosynthesis: 1, 0
- S-adenosyl-L-methionine cycle I: 1, 0
- Fatty Acid Degradation: 1, 0
- Ether lipid metabolism: 1, 0
- Glycosphingolipid biosynthesis - ganglio series: 1, 0
- arsenate detoxification I (glutaredoxin): 1, 0
- hydrogen oxidation III (anaerobic, NADP): 1, 0
- UREA CYCLE: 1, 0
- vancomycin resistance I: 1, 0
- Biosynthesis of unsaturated fatty acids: 1, 0
- enterobacterial common antigen biosynthesis: 1, 0
- superpathway of cytosolic glycolysis (plants), pyruvate dehydrogenase and TCA cycle: 1, 0
- superpathway of fatty acid biosynthesis II (plant): 1, 0
- superpathway of branched chain amino acid biosynthesis: 1, 0
- superpathway of phospholipid biosynthesis I (bacteria): 1, 0
- fructoselysine and psicoselysine degradation: 1, 0
- ATP biosynthesis: 1, 0
- L-leucine degradation I: 1, 0

Biomass reaction Biomass_Bacteria: 54.613 H2O + 59.98 ATP + 0.001787 NAD + 4.5e-05 NADH + 0.000335 NADPH + 0.000112 NADP + 0.000168 CoA + 0.01128 NH3 + 0.000223 FAD + 0.000223 Pyridoxal phosphate + 0.000223 S-Adenosyl-L-methionine + 0.000279 Acetyl-CoA + 0.2557 L-Glutamate + 0.000223 Heme + 0.003008 Mn2+ + 0.5953 Glycine + 0.003008 Zn2+ + 0.4991 L-Alanine + 0.2091 GTP + 0.3334 L-Lysine + 0.2342 L-Aspartate + 0.000223 GSH + 0.00376 Sulfate + 0.2874 L-Arginine + 0.1298 CTP + 0.2557 L-Glutamine + 0.2097 L-Serine + 0.000223 TPP + 0.003008 Cu2+ + 0.1493 L-Methionine + 0.1401 UTP + 0.004512 Ca2+ + 0.05523 L-Tryptophan + 0.18 L-Phenylalanine + 0.134 L-Tyrosine + 3.1e-05 Malonyl-CoA + 9.8e-05 Succinyl-CoA + 0.08899 L-Cysteine + 0.000223 Tetrahydrofolate + 0.004512 Cl- + 0.4378 L-Leucine + 0.02481 dATP + 0.03327 Putrescine + 0.0921 L-Histidine + 0.000223 5-10-Methylenetetrahydrofolate + 0.2148 L-Proline + 0.2342 L-Asparagine + 0.003008 Co2+ + 0.4119 L-Valine + 0.2465 L-Threonine + 0.000223 10-Formyltetrahydrofolate + 0.000223 Chorismate + 0.000223 Riboflavin + 0.02561 dGTP + 0.007519 Mg + 0.006744 Spermidine + 0.2823 L-Isoleucine + 0.000223 5-Methyltetrahydrofolate + 0.02561 dCTP + 0.02481 TTP + 0.000223 Siroheme + 5.5e-05 Bactoprenyl diphosphate + 0.006767 Fe2+ + 0.006767 fe3 + 0.001345 two linked disacharide tripeptide murein units (uncrosslinked, middle of chain) + 0.000605 two disacharide linked murein units, tripeptide crosslinked tetrapeptide (A2pm->D-ala) (middle of chain) + 0.005381 two linked disacharide tetrapeptide murein units (uncrosslinked, middle of chain) + 0.005448 two disacharide linked murein units, tetrapeptide corsslinked tetrapeptide (A2pm->D-ala) (middle of chain) + 0.000673 three disacharide linked murein units (tetrapeptide crosslinked tetrapeptide (A2pm->D-ala) & tetrapeptide corsslinked tetrapeptide (A2pm->D-ala)) (middle of chain) => 59.81 ADP + 58.8062 Phosphate + 0.7498 PPi + 59.81 H+ + Biomass